L-serine biosynthesis in Bradyrhizobium hipponense

Class: Amino-acid biosynthesis. Proteins placed by automatic annotation (unreviewed entries).

Sub-pathway: L-serine from 3-phospho-D-glycerate
Step 1 of 3: phosphoglycerate dehydrogenase (EC 1.1.1.95); 2-oxoglutarate reductase (EC 1.1.1.399). Genes: FXV83_21765 (A0A5S4YJD1)
  (2R)-3-phosphoglycerate + NAD(+) = 3-phosphooxypyruvate + NADH + H(+) [RHEA:12641]
  (R)-2-hydroxyglutarate + NAD(+) = 2-oxoglutarate + NADH + H(+) [RHEA:49612]
Step 2 of 3: phosphoserine transaminase (EC 2.6.1.52). Genes: FXV83_37200 (A0A5S4YDQ3)
  O-phospho-L-serine + 2-oxoglutarate = 3-phosphooxypyruvate + L-glutamate [RHEA:14329]
Step 3 of 3: phosphoserine phosphatase (EC 3.1.3.3). Genes: serB (FXV83_17390, A0A5S4YLP1)
  O-phospho-L-serine + H2O = L-serine + phosphate [RHEA:21208]
  O-phospho-D-serine + H2O = D-serine + phosphate [RHEA:24873]
